MapMan bin: Solute transport > carrier-mediated transport > MFS superfamily > organic phosphate/glycerol-3-phosphate permease (G3P)
Species: Triticum turgidum
Database: MapMan bin assignment (PLAZA 5.0)
Identifier: 24.2.2.8
Parent bin: Solute transport > carrier-mediated transport > MFS superfamily

Genes assigned to this bin (8):
TRITD6Bv1G141260, TRITD7Av1G153410, TRITD6Av1G155420, TRITD2Bv1G203230, TRITD2Av1G242680, TRITD7Bv1G113990, TRITD7Bv1G016690, TRITD7Av1G042970
